Organism: Ramlibacter tataouinensis. Proteins placed by automatic annotation (unreviewed entries).

Member: UDP-glucose 4-epimerase (EC 5.1.3.2). Genes: UC35_16460 (A0A127K0L9)
  UDP-alpha-D-glucose = UDP-alpha-D-galactose [RHEA:22168]

Pathway: galactose metabolism (carbohydrate metabolism) in Ramlibacter tataouinensis.
